Organism: Roseicyclus persicicus. Proteins placed by automatic annotation (unreviewed entries).

Sub-pathway: heme A from heme O
Step 1 of 1: heme a synthase (EC 1.17.99.9). Genes: ctaA (HCU73_16425, A0A7X6H3H4)
  Fe(II)-heme o + 2 A + H2O = Fe(II)-heme a + 2 AH2 [RHEA:63388]

Pathway: heme A biosynthesis (porphyrin-containing compound metabolism) in Roseicyclus persicicus.
